Flavobacterium columnare F2R65
==============================

Carbohydrate-active enzymes of this genome, by CAZy family (locus or protein name [GenBank protein]).
Taxonomy ID: 996
Lineage: cellular organisms; Bacteria; Pseudomonadati; FCB group; Bacteroidota/Chlorobiota group; Bacteroidota; Flavobacteriia; Flavobacteriales; Flavobacteriaceae; Flavobacterium
Glycoside Hydrolases (GH) in 15 proteins; GlycosylTransferases (GT) in 50 proteins; Polysaccharide Lyases (PL) in 3 proteins; Carbohydrate Esterases (CE) in 4 proteins; Carbohydrate-Binding Modules (CBM) in 7 proteins

GH3 (1): HUE45_10595 [QOH01048.1]
GH5 (1): HUE45_07760 [QOH00555.1]
GH13 (1): HUE45_05425 [QOH01749.1]
GH19 (2): HUE45_02550 [QOG99631.1]; HUE45_05480 [QOH00152.1]
GH23 (1): HUE45_01955 [QOG99520.1]
GH23+CBM50+CBM50+CBM50+CBM50 (1): HUE45_07310 [QOH00476.1]
GH25 (1): HUE45_03410 [QOG99770.1]
GH73 (1): HUE45_13070 [QOH01498.1]
GH73+CBM50 (1): HUE45_02640 [QOG99649.1]
GH104 (1): HUE45_00210 [QOG99202.1]
GH163 (1): HUE45_05130 [QOH00088.1]
GH166 (1): HUE45_04455 [QOG99961.1]
GH171 (1): HUE45_09885 [QOH01798.1]
GH191 (1): HUE45_12015 [QOH01312.1]
GT2 (20): HUE45_08945 [QOH00768.1]; HUE45_11885 [QOH01287.1]; HUE45_03540 [QOG99794.1]; HUE45_03505 [QOG99787.1]; HUE45_06115 [QOH00261.1]; HUE45_00735 [QOG99294.1]; HUE45_11985 [QOH01306.1]; HUE45_02830 [QOG99685.1]; HUE45_04605 [QOG99990.1]; HUE45_07745 [QOH00552.1]; HUE45_00745 [QOG99296.1]; HUE45_03460 [QOG99779.1]; HUE45_01995 [QOG99528.1]; HUE45_10660 [QOH01061.1]; HUE45_07960 [QOH00587.1]; HUE45_05140 [QOH00090.1]; HUE45_11870 [QOH01284.1]; HUE45_03465 [QOG99780.1]; HUE45_01075 [QOG99358.1]; HUE45_11890 [QOH01288.1]
GT4 (10): HUE45_13565 [QOH01593.1]; HUE45_03515 [QOG99789.1]; HUE45_00730 [QOG99293.1]; HUE45_03470 [QOG99781.1]; HUE45_03435 [QOG99774.1]; HUE45_10600 (BshA) [QOH01049.1]; HUE45_04465 (PelF) [QOH01743.1]; HUE45_03455 [QOG99778.1]; HUE45_03595 [QOG99804.1]; HUE45_03445 [QOG99776.1]
GT5 (1): HUE45_08900 (fragment) [QOH01787.1]
GT9 (1): HUE45_08000 [QOH00592.1]
GT19 (1): HUE45_05350 (LpxB) [QOH00129.1]
GT28 (1): HUE45_04960 (MurG) [QOH00058.1]
GT30 (1): HUE45_09640 [QOH00892.1]
GT51 (4): HUE45_08865 [QOH00753.1]; HUE45_07715 [QOH00546.1]; HUE45_04225 (PbpC) [QOG99925.1]; HUE45_07155 (MtgA) [QOH00449.1]
GT119 (2): HUE45_05290 [QOH00118.1]; HUE45_04965 [QOH00059.1]
GTnc (9): HUE45_01295 [QOG99401.1]; HUE45_00320 [QOG99220.1]; HUE45_08145 [QOH00620.1]; HUE45_11875 [QOH01285.1]; HUE45_07765 [QOH00556.1]; HUE45_11060 [QOH01137.1]; HUE45_03525 [QOG99791.1]; HUE45_03610 [QOG99807.1]; HUE45_03510 [QOG99788.1]
PL8 (1): HUE45_07935 [QOH00582.1]
PL9 (1): HUE45_04425 [QOG99956.1]
PLnc (1): HUE45_01695 (fragment) [QOG99474.1]
CE4 (2): HUE45_04635 [QOG99995.1]; HUE45_09570 [QOH00884.1]
CE11 (1): HUE45_00520 [QOG99255.1]
CE14 (1): HUE45_13680 (Bshb1) [QOH01608.1]
CBM32 (2): HUE45_04095 [QOG99900.1]; HUE45_08010 [QOH00594.1]
CBM50+CBM50+CBM50 (1): HUE45_02230 [QOG99573.1]
CBM50+CBM50+CBM50+CBM50 (2): HUE45_11815 [QOH01275.1]; HUE45_11820 [QOH01276.1]